# Butanoate metabolism - Mycobacteroides immunogenum
KEGG pathway miz00650
Organism: Mycobacteroides immunogenum (Prokaryotes > Bacteria > Actinomycetota > Mycobacteroides)
Derived from the reference map by orthology, which does not show that the pathway is active here.
Class: Metabolism > Carbohydrate metabolism

[GABA (gamma-Aminobutyrate) shunt (module M00027, complete in this genome)]
Step 1: L-Glutamate => 4-Aminobutanoate. L-Glutamate <=> 4-Aminobutanoate + CO2 (R00261, EC 4.1.1.15). Catalysed by glutamate decarboxylase: BAB75_21325.
Step 2: 4-Aminobutanoate <=> Succinate semialdehyde. 4-Aminobutanoate + 2-Oxoglutarate <=> Succinate semialdehyde + L-Glutamate (R01648, EC 2.6.1.19). Catalysed by 4-aminobutyrate aminotransferase: BAB75_25085; 4-aminobutyrate aminotransferase / (S)-3-amino-2-methylpropionate transaminase / 5-aminovalerate transaminase: BAB75_04620, BAB75_24100.
Step 3: Succinate semialdehyde => Succinate. Succinate semialdehyde + NAD+ + H2O <=> Succinate + NADH + H+ (R00713, EC 1.2.1.16). Catalysed by succinate-semialdehyde dehydrogenase / glutarate-semialdehyde dehydrogenase: BAB75_18940, BAB75_24105, BAB75_24740, BAB75_25090. Alternatively: Succinate semialdehyde + NADP+ + H2O <=> Succinate + NADPH + H+ (R00714, EC 1.2.1.16, 1.2.1.79). Catalysed by succinate-semialdehyde dehydrogenase / glutarate-semialdehyde dehydrogenase: BAB75_18940, BAB75_24105, BAB75_24740, BAB75_25090.

[Further reactions]
* Acetyl-CoA <=> Acetoacetyl-CoA. 2 Acetyl-CoA <=> CoA + Acetoacetyl-CoA (R00238, EC 2.3.1.9). Catalysed by acetyl-CoA C-acetyltransferase: BAB75_04685, BAB75_04750, BAB75_06505, BAB75_07910, BAB75_10980, BAB75_21875, BAB75_23865, BAB75_25200.
* (S)-3-Hydroxy-3-methylglutaryl-CoA => Acetoacetate + Acetyl-CoA. (S)-3-Hydroxy-3-methylglutaryl-CoA <=> Acetyl-CoA + Acetoacetate (R01360, EC 4.1.3.4). Catalysed by hydroxymethylglutaryl-CoA lyase: BAB75_26180.
* Acetoacetate => Acetoacetyl-CoA. ATP + Acetoacetate + CoA <=> AMP + Diphosphate + Acetoacetyl-CoA (R01357, EC 6.2.1.16). Catalysed by acetoacetyl-CoA synthetase: BAB75_24860.
* Succinate <=> Fumarate. Quinone + Succinate <=> Hydroquinone + Fumarate (R02164, EC 1.3.5.1). Catalysed by succinate dehydrogenase flavoprotein subunit: BAB75_21005, BAB75_25110; succinate dehydrogenase iron-sulfur subunit: BAB75_21010, BAB75_25115; succinate dehydrogenase cytochrome b subunit: BAB75_20995; succinate dehydrogenase membrane anchor subunit: BAB75_21000.
* (R)-Malate <=> Pyruvate. (R)-Malate + NAD+ <=> Pyruvate + CO2 + NADH + H+ (R00215, EC 1.1.1.83). Catalysed by tartrate dehydrogenase/decarboxylase / D-malate dehydrogenase: BAB75_25095.
* Pyruvate => (S)-2-Acetolactate. (S)-2-Acetolactate + CO2 <=> 2 Pyruvate (R00226, EC 2.2.1.6). Catalysed by acetolactate synthase I/II/III large subunit: BAB75_11605, BAB75_13640, BAB75_17710, BAB75_18935, BAB75_22890; acetolactate synthase I/III small subunit: BAB75_17705.
* Pyruvate => Acetyl-CoA. 2 Reduced ferredoxin + Acetyl-CoA + CO2 + 2 H+ <=> 2 Oxidized ferredoxin + Pyruvate + CoA (R01196, EC 1.2.7.11). Catalysed by 2-oxoglutarate/2-oxoacid ferredoxin oxidoreductase subunit alpha: BAB75_08660; 2-oxoglutarate/2-oxoacid ferredoxin oxidoreductase subunit beta: BAB75_08665.
* Butanal => Butanoyl-CoA. Butanal + CoA + NAD+ <=> Butanoyl-CoA + NADH + H+ (R01172, EC 1.2.1.10). Catalysed by acetaldehyde dehydrogenase: BAB75_03745, BAB75_13815.
* Crotonoyl-CoA <=> (S)-3-Hydroxybutanoyl-CoA. (S)-3-Hydroxybutanoyl-CoA <=> Crotonoyl-CoA + H2O (R03026, EC 4.2.1.17). Catalysed by enoyl-CoA hydratase: BAB75_06470, BAB75_14815, BAB75_18125; 3-hydroxyacyl-CoA dehydrogenase / enoyl-CoA hydratase / 3-hydroxybutyryl-CoA epimerase: BAB75_04755.
* (S)-3-Hydroxybutanoyl-CoA <=> Acetoacetyl-CoA. (S)-3-Hydroxybutanoyl-CoA + NAD+ <=> Acetoacetyl-CoA + NADH + H+ (R01975, EC 1.1.1.35). Catalysed by 3-hydroxyacyl-CoA dehydrogenase / enoyl-CoA hydratase / 3-hydroxybutyryl-CoA epimerase: BAB75_04755.
* (S)-3-Hydroxybutanoyl-CoA <=> Acetoacetyl-CoA. (S)-3-Hydroxybutanoyl-CoA + NADP+ <=> Acetoacetyl-CoA + NADPH + H+ (R01976, EC 1.1.1.157). Catalysed by 3-hydroxybutyryl-CoA dehydrogenase: BAB75_04455, BAB75_23485.
* (S)-3-Hydroxybutanoyl-CoA <=> (R)-3-Hydroxybutanoyl-CoA (R03276, EC 5.1.2.3). Catalysed by 3-hydroxyacyl-CoA dehydrogenase / enoyl-CoA hydratase / 3-hydroxybutyryl-CoA epimerase: BAB75_04755.
* (R)-3-Hydroxybutanoyl-CoA <=> Poly-beta-hydroxybutyrate. n (R)-3-Hydroxybutanoyl-CoA <=> Poly-beta-hydroxybutyrate + n CoA (R04254, EC 2.3.1.304). Catalysed by poly[(R)-3-hydroxyalkanoate] polymerase subunit PhaC: BAB75_15750.
* Maleic acid <=> Fumarate (R01087, EC 5.2.1.1). Catalysed by maleate isomerase: BAB75_25065.

[Compounds on the reference map, across all species]
Pyruvate; Acetyl-CoA; L-Glutamate; 2-Oxoglutarate; Succinate; Succinyl-CoA; Fumarate; Methanol; Butanoyl-CoA; Acetoacetate; Acetone; Succinate semialdehyde; Butanoic acid; Acetoacetyl-CoA; 4-Aminobutanoate; (S)-3-Hydroxy-3-methylglutaryl-CoA; (R)-Malate; Diacetyl; (R)-Acetoin; Crotonoyl-CoA; 4-Hydroxybutanoic acid; (R)-3-Hydroxybutanoate; (S)-3-Hydroxybutanoyl-CoA; Maleic acid; Butanal; (S)-Acetoin; Propan-2-ol; Vinylacetyl-CoA; Glutaconyl-1-CoA; Butanoylphosphate; 2-Hydroxyglutarate; (R,R)-Butane-2,3-diol; (S,S)-Butane-2,3-diol; 2-Hydroxyglutaryl-CoA; (R)-3-Hydroxybutanoyl-CoA; (R)-3-((R)-3-Hydroxybutanoyloxy)butanoate; (S)-2-Acetolactate; 1-Butanol; Poly-beta-hydroxybutyrate; 3-Butynoate; 3-Butyn-1-al; 3-Butyn-1-ol; 4-Hydroxybutyryl-CoA; Methyl acetate; meso-2,3-Butanediol; Propane; Butane

[Modules complete in this genome]
* GABA (gamma-Aminobutyrate) shunt (M00027)

[Related pathways]
* Glycolysis / Gluconeogenesis; Citrate cycle (TCA cycle); Alanine, aspartate and glutamate metabolism; Arginine and proline metabolism; Pyruvate metabolism; Vitamin B6 metabolism
